MapMan bin: External stimuli response > pathogen > effector-triggered immunity (ETI) network
Species: Chlamydomonas reinhardtii
Database: MapMan bin assignment (PLAZA 5.0)
Identifier: 26.9.2
Parent bin: External stimuli response > pathogen
Child terms with annotated genes: External stimuli response > pathogen > effector-triggered immunity (ETI) network > RIN4-RPM1 immune signalling (1); External stimuli response > pathogen > effector-triggered immunity (ETI) network > immunity suppressor protein (SOBER/TIPSY) (1)

External stimuli response > pathogen > effector-triggered immunity (ETI) network > RIN4-RPM1 immune signalling (1):
CHLRE_01g034950v5

External stimuli response > pathogen > effector-triggered immunity (ETI) network > immunity suppressor protein (SOBER/TIPSY) (1):
CHLRE_03g164350v5
